Organism: Homo sapiens
Evidence: text mining, prediction, high-throughput screens or automatic expansion of pathway diagrams; not curated as such by hand

Text-mined or predicted regulation:
AR (Androgen receptor) regulates transcription of [this gene product] [HTRIdb, ReMap, DoRothEA confidence D; PMID 20610535]
Transcription factors without a cited paper, each regulates transcription of [this gene product]: AHR, ARID2, ARID3A, ARNT, ASCL1, ATF3, BATF, BHLHE22, BMAL1, CDX2, CEBPB, CLOCK, DUX4, EBF1, EOMES, ERG, ESRRA, ETV4, FOXA2, GABPA, GATA4, GATA6, HHEX, HIF1A, HNF4G, IRF4, JUN, JUND, LYL1, MAX, MBD1, MYB, MYBL2, MYOD1, NANOG, NCOA3, NFE2, NFIC, NME2, NR1H2, NR2F2, NR2F6, ONECUT1, PGR, POU5F1, PPARG, PROX1, RBPJ, RXRA, SATB1, SIX2, SMAD4, SOX13, SPIB, TCF7L2, TEAD1, TEAD4, TFAP4, TP63, TP73, TWIST1, USF1, XBP1, ZNF143, ZNF175, ZNF750 [ReMap, DoRothEA confidence D]; ATF4 [HOCOMOCO, JASPAR, ReMap, DoRothEA confidence C]; CEBPA, ESR1, FOS, FOXA1, FOXP1, GATA2, GATA3, HNF4A, MITF, SPI1, STAT1, TAL1, TFAP2C, TP53 [PAZAR, ReMap, DoRothEA confidence B]; CEBPG, MAFF, PDX1, TBX21, TCF4 [HOCOMOCO, ReMap, DoRothEA confidence C]; CTCF, E2F1, EGR1, ETS1, PRDM14 [PAZAR, DoRothEA confidence D]; KLF4, POU4F2, RUNX2 [JASPAR, ReMap, DoRothEA confidence C]; RUNX1 [HOCOMOCO, PAZAR, ReMap, DoRothEA confidence B]; SOX2 [JASPAR, PAZAR, ReMap, DoRothEA confidence B]

Target: CHN2
Identifier: P52757
Protein name: Beta-chimaerin